Pathway: Flagellar assembly - Microvirgula aerodenitrificans
KEGG pathway maer02040
Organism: Microvirgula aerodenitrificans (Prokaryotes > Bacteria > Betaproteobacteria > Microvirgula)
The steps and any description are KEGG's general ones. This genome's genes are matched to them by orthology.
Class: Cellular Processes > Cell motility

Genes:
* DAI18_10515: flagellar hook-basal body complex protein FliE [K02408]
* DAI18_14810: flagellar hook-basal body complex protein FliE [K02408]
* DAI18_10520: flagellar basal body M-ring protein FliF [K02409]
* fliF (DAI18_14815): flagellar M-ring protein FliF [K02409]
* DAI18_10525: flagellar motor switch protein FliG [K02410]
* DAI18_10530: flagellar assembly protein FliH [K02411]
* fliI (DAI18_10535): flagellar protein export ATPase FliI [K02412; EC 7.4.2.8]
* DAI18_14825: hypothetical protein [K02412; EC 7.4.2.8]
* fliJ (DAI18_10540): flagellar export protein FliJ [K02413]
* DAI18_10550: flagellar basal body-associated protein FliL [K02415]
* DAI18_10555: flagellar motor switch protein FliM [K02416]
* DAI18_10560: flagellar motor switch protein FliN [K02417]
* DAI18_14855: flagellar motor switch protein FliN [K02417]
* fliO (DAI18_10565): flagellar biosynthetic protein FliO [K02418]
* fliP (DAI18_10570): flagellar biosynthetic protein FliP [K02419]
* DAI18_14865: flagellar biosynthetic protein FliP [K02419]
* fliQ (DAI18_10575): flagellar biosynthetic protein FliQ [K02420]
* DAI18_14760: hypothetical protein [K02420]
* fliR (DAI18_10580): flagellar biosynthetic protein FliR [K02421]
* DAI18_14765: hypothetical protein [K02421]
* flhA (DAI18_14775): flagellar biosynthesis protein FlhA [K02400]
* flhA (DAI18_18880): flagellar biosynthesis protein FlhA [K02400]
* DAI18_14770: hypothetical protein [K02401]
* DAI18_18875: flagellar type III secretion system protein FlhB [K02401]
* flgA (DAI18_03765): flagella basal body P-ring formation protein FlgA [K02386]
* DAI18_14800: hypothetical protein [K02387]
* flgB (DAI18_04200): flagellar basal body rod protein FlgB [K02387]
* DAI18_14805: flagellar basal body rod protein FlgC [K02388]
* flgC (DAI18_04195): flagellar basal body rod protein FlgC [K02388]
* DAI18_14840: flagellar hook capping protein [K02389]
* DAI18_04190: flagellar biosynthesis protein FlgD [K02389]
* DAI18_14845: hypothetical protein [K02390]
* flgE (DAI18_04185): flagellar hook protein FlgE [K02390]
* DAI18_14780: hypothetical protein [K02391]
* flgF (DAI18_04180): flagellar basal-body rod protein FlgF [K02391]
* flgG (DAI18_14785): flagellar basal-body rod protein FlgG [K02392]
* flgG (DAI18_04175): flagellar basal-body rod protein FlgG [K02392]
* DAI18_04170: flagellar basal body L-ring protein FlgH [K02393]
* DAI18_14795: flagellar biosynthesis protein FlgI [K02394]
* DAI18_04165: flagellar basal body P-ring protein FlgI [K02394]
* flgJ (DAI18_04160): flagellar assembly peptidoglycan hydrolase FlgJ [K02395]
* flgK (DAI18_04155): flagellar hook-associated protein FlgK [K02396]
* flgL (DAI18_04150): flagellar hook-associated protein 3 [K02397]
* DAI18_03260: flagellin FliC [K02406]
* DAI18_03250: hypothetical protein [K02407]
* fliS (DAI18_03245): flagellar export chaperone FliS [K02422]
* motA (DAI18_01915): flagellar motor stator protein MotA [K02556]
* flgM (DAI18_03760): flagellar biosynthesis anti-sigma factor FlgM [K02398]
* DAI18_03755: flagellar protein FlgN [K02399]
* DAI18_05300: cystine ABC transporter substrate-binding protein [K02424]
* DAI18_04345: RNA polymerase sigma factor RpoD [K03086]
* DAI18_12185: RNA polymerase sigma-54 factor [K03092]
* DAI18_10510: sigma-54-dependent Fis family transcriptional regulator [K10943]
* DAI18_14870: hypothetical protein [K02405]
* fliA (DAI18_18895): RNA polymerase sigma factor FliA [K02405]
